Glutamate biosynthesis V

Organism: Cicer arietinum
Source: Plant Reactome R-CAR-1119420; GO: L-glutamate biosynthetic process (GO:0097054)

Inferred computationally, by protein orthology, from the curated rice pathway; names of forms and residue numbers follow that pathway's proteins.

Parent pathway: Amino acid biosynthesis

Steps:

Reaction 1: L-glutamine+2-oxaloglutarate+ 2 reduced ferredoxins->2 L-glutamate+2 oxidized ferredoxins
Inputs: 2 a reduced ferredoxin + L-Gln + 2OG
Outputs: 2 L-Glu + 2 an oxidized ferredoxin
Takes place in: plastid stroma
Catalyst: Ca_07175, glutamate synthase (ferredoxin) activity (EC 1.4.7.1)
Where:
  L-Gln = L-glutamine zwitterion
  2OG = 2-oxoglutarate(2-)
  L-Glu = L-glutamate(1-)
Follows, from another pathway: Formation of L-Gln from L-Glu in cytosol (in Glutamine biosynthesis I)

Participating genes (1): Ca_07175